Organism: Chara braunii

Inferred computationally, by protein orthology, from the curated rice pathway; names of forms and residue numbers follow that pathway's proteins.

Steps:

Step 1: (-)-(4S)-limonene synthase
Inputs: GPP
Outputs: (-)-limonene + PPi
Compartment: plastid stroma
Enzyme or catalyst: CBR_g11226, (4S)-limonene synthase activity (EC 4.2.3.16)
Where:
  GPP = geranyl diphosphate
  (-)-limonene = (4S)-limonene

Genes (1): CBR_g11226

These steps make up the pathway: Oleoresin monoterpene volatiles biosynthesis
Plant Reactome R-CBA-1119593; GO: monoterpene biosynthetic process (GO:0043693)

Part of: Secondary metabolism